Valine, leucine and isoleucine biosynthesis - Zonotrichia leucophrys gambelii (white-crowned sparrow)
KEGG pathway zle00290
Organism: Zonotrichia leucophrys gambelii (white-crowned sparrow) (Eukaryotes > Animals > Birds > Passeriformes)
Genes are placed on KEGG's reference pathway by orthology. The organism may not use every step.
Only part of this genome's gene assignments is listed here.
Class: Metabolism > Amino acid metabolism

[Reactions]
* 3-Methyl-2-oxobutanoic acid => L-Valine. L-Valine + 2-Oxoglutarate <=> 3-Methyl-2-oxobutanoic acid + L-Glutamate (R01214, EC 2.6.1.42). Catalysed by branched-chain amino acid aminotransferase: BCAT1 (135458980), BCAT2 (135460834).
* (S)-3-Methyl-2-oxopentanoic acid => L-Isoleucine. L-Isoleucine + 2-Oxoglutarate <=> (S)-3-Methyl-2-oxopentanoic acid + L-Glutamate (R02199, EC 2.6.1.42). Catalysed by branched-chain amino acid aminotransferase: BCAT1, BCAT2.
* L-Threonine => 2-Oxobutanoate. L-Threonine <=> 2-Oxobutanoate + Ammonia (R00996, EC 4.3.1.19). Catalysed by threonine dehydratase: 135449980; L-serine/L-threonine ammonia-lyase: SDSL (135454641).
* L-Leucine <=> 4-Methyl-2-oxopentanoate. L-Leucine + 2-Oxoglutarate <=> 4-Methyl-2-oxopentanoate + L-Glutamate (R01090, EC 2.6.1.42). Catalysed by branched-chain amino acid aminotransferase: BCAT1, BCAT2.
